Organism: Chenopodium quinoa
Source: MapMan bin assignment (MapMan store resource 546)

Genes assigned to this bin (2):
- aur62043406-ra
- aur62041195-ra

MapMan bin: RNA processing > organelle machinery > pre-RNA splicing > plastidial RNA splicing > splicing factor (mTERF4)
Identifier: 16.6.1.1.11
Parent bin: RNA processing > organelle machinery > pre-RNA splicing > plastidial RNA splicing
